Organism: Punica granatum
Source: MapMan bin assignment (PLAZA 5.0)

Genes assigned to this bin (2):
- PGR102G3105
- PGR004G1830

MapMan bin: Cell cycle organisation > mitosis and meiosis > chromosome segregation > microtubule destabilizing motor protein (Kinesin-13)
Identifier: 13.3.2.4
Parent bin: Cell cycle organisation > mitosis and meiosis > chromosome segregation
